Menaquinone biosynthesis in Polymorphospora rubra

Class: Quinol/quinone metabolism. Proteins placed by automatic annotation (unreviewed entries).

Sub-pathway: menaquinol from 1,4-dihydroxy-2-naphthoate
Step 2 of 2: demethylmenaquinone methyltransferase (EC 2.1.1.163). Genes: menG (Prubr_22100, A0A810MZ05)
  a 2-demethylmenaquinol + S-adenosyl-L-methionine = a menaquinol + S-adenosyl-L-homocysteine + H(+) [RHEA:42640]

Not placed at a step:
Member: futalosine hydrolase (EC 3.2.2.26). Genes: mqnB (Prubr_20360, A0A810N099)
  futalosine + H2O = dehypoxanthine futalosine + hypoxanthine [RHEA:25904]
Member: aminodeoxyfutalosine synthase (EC 2.5.1.120). Genes: mqnE (Prubr_22350, A0A810MXJ5)
  3-[(1-carboxyvinyl)-oxy]benzoate + S-adenosyl-L-methionine + H2O = 6-amino-6-deoxyfutalosine + hydrogencarbonate + L-methionine + H(+) [RHEA:33075]
Member: cyclic dehypoxanthinyl futalosine synthase (EC 1.21.98.1). Genes: mqnC (Prubr_22130, A0A810MVZ1)
  dehypoxanthine futalosine + S-adenosyl-L-methionine = cyclic dehypoxanthinylfutalosinate + 5'-deoxyadenosine + L-methionine + H(+) [RHEA:33083]
Member: 5,8-dihydroxy-2-naphthoate synthase (EC 4.1.99.29). Genes: mqnD (Prubr_20370, A0A810MUZ4)
  cyclic dehypoxanthinylfutalosinate = 1,4-dihydroxy-6-naphthoate + dihydroxyacetone [RHEA:33087]
Member: chorismate dehydratase (EC 4.2.1.151). Genes: mqnA (Prubr_22210, A0A810MXC2)
  chorismate = 3-[(1-carboxyvinyl)-oxy]benzoate + H2O [RHEA:40051]
